Organism: Homo sapiens
Category: Metabolic

Description
(4Z,7Z,10S,11E)-10-hydroxy-12-[(1S,2R,3R)-3-hydroxy-5-oxo-2-[(2Z)-pent-2-en-1-yl]cyclopentyl]dodeca-4,7,11-trienoylcarnitine is an acylcarnitine. The general role of acylcarnitines is to transport acyl-groups, organic acids and fatty acids, from the cytoplasm into the mitochondria so that they can be broken down to produce energy. As part of this process, (4Z,7Z,10S,11E)-10-hydroxy-12-[(1S,2R,3R)-3-hydroxy-5-oxo-2-[(2Z)-pent-2-en-1-yl]cyclopentyl]dodeca-4,7,11-trienoic acid is first transported into the cell via the long-chain fatty acid transport protein 1 (FATP1). Once inside the cell it undergoes a reaction to form an acyl-CoA derivative called (4Z,7Z,10S,11E)-10-hydroxy-12-[(1S,2R,3R)-3-hydroxy-5-oxo-2-[(2Z)-pent-2-en-1-yl]cyclopentyl]dodeca-4,7,11-trienoyl-CoA. This reaction is facilitated by the long-chain fatty-acid CoA ligase 1 protein, which adds a CoA moiety to appropriate acyl groups. Many acyl-CoA groups will then further react with other zwitterionic compounds such as carnitine (to form acylcarnitines) and amino acids (to form acyl amides). The carnitine needed to form acylcarnitines inside the cell is transported into the cell by the organic cation/carnitine transporter 2. In forming an acylcarnitine derivative, (4Z,7Z,10S,11E)-10-hydroxy-12-[(1S,2R,3R)-3-hydroxy-5-oxo-2-[(2Z)-pent-2-en-1-yl]cyclopentyl]dodeca-4,7,11-trienoyl-CoA reacts with L-carnitine to form (4Z,7Z,10S,11E)-10-hydroxy-12-[(1S,2R,3R)-3-hydroxy-5-oxo-2-[(2Z)-pent-2-en-1-yl]cyclopentyl]dodeca-4,7,11-trienoylcarnitine. This reaction is catalyzed by carnitine O-palmitoyltransferase. This enzyme resides in the mitochondrial outer membrane. While this reaction takes place, the (4Z,7Z,10S,11E)-10-hydroxy-12-[(1S,2R,3R)-3-hydroxy-5-oxo-2-[(2Z)-pent-2-en-1-yl]cyclopentyl]dodeca-4,7,11-trienoylcarnitine is moved into the mitochondrial intermembrane space. Following the reaction, the newly synthesized acylcarnitine is transported into the mitochondrial matrix by a mitochondrial carnitine/acylcarnitine carrier protein found in the mitochondrial inner membrane. Once in the matrix, (4Z,7Z,10S,11E)-10-hydroxy-12-[(1S,2R,3R)-3-hydroxy-5-oxo-2-[(2Z)-pent-2-en-1-yl]cyclopentyl]dodeca-4,7,11-trienoylcarnitine can react with the carnitine O-palmitoyltransferase 2 enzyme found in the mitochondrial inner membrane to once again form (4Z,7Z,10S,11E)-10-hydroxy-12-[(1S,2R,3R)-3-hydroxy-5-oxo-2-[(2Z)-pent-2-en-1-yl]cyclopentyl]dodeca-4,7,11-trienoyl-CoA and L-carnitine. (4Z,7Z,10S,11E)-10-hydroxy-12-[(1S,2R,3R)-3-hydroxy-5-oxo-2-[(2Z)-pent-2-en-1-yl]cyclopentyl]dodeca-4,7,11-trienoyl-CoA then enters into the mitochondrial beta-oxidation pathway to form aceytl-CoA. Acetyl-CoA can go on to enter the TCA cycle, or it can react with L-carnitine to form L-acetylcarnitine in a reaction catalyzed by Carnitine O-acetyltransferase. This reaction can occur in both directions, and L-acetylcarnitine and CoA can react to form acetyl-CoA and L-carnitine in certain circumstances. Finally, acetyl-CoA in the cytosol can be catalyzed by acetyl-CoA carboxylase 1 to form malonyl-CoA, which inhibits the action of carnitine O-palmitoyltransferase 1, thereby preventing (4Z,7Z,10S,11E)-10-hydroxy-12-[(1S,2R,3R)-3-hydroxy-5-oxo-2-[(2Z)-pent-2-en-1-yl]cyclopentyl]dodeca-4,7,11-trienoylcarnitine from forming and thereby preventing it from being transported into the mitochondria.

Reactions among these elements
1. Malonyl-CoA => Acetyl-CoA + Carbon dioxide; catalysed by Malonyl-CoA decarboxylase, mitochondrial (MLYCD)
2. Acetyl-CoA + L-Carnitine <=> L-Acetylcarnitine + Coenzyme A; catalysed by Carnitine O-acetyltransferase (CRAT)
3. L-Acetylcarnitine + L-Carnitine => Acetyl-CoA + Coenzyme A; catalysed by Carnitine O-acetyltransferase (CRAT)
4. Acetyl-CoA => Malonyl-CoA; catalysed by Acetyl-CoA carboxylase 1 (ACACA)

Proteins
Carnitine O-palmitoyltransferase 1, liver isoform (CPT1A, P50416); Long-chain fatty acid transport protein 1 (SLC27A1, Q6PCB7); Mitochondrial carnitine/acylcarnitine carrier protein (SLC25A20, O43772); Long-chain-fatty-acid--CoA ligase 1 (ACSL1, P33121); Acetyl-CoA carboxylase 1 (ACACA, Q13085); Malonyl-CoA decarboxylase, mitochondrial (MLYCD, O95822); Carnitine O-palmitoyltransferase 2, mitochondrial (CPT2, P23786); Carnitine O-acetyltransferase (CRAT, P43155); Transporter

Genes in the diagram
SLC22A5

Compounds and other labels in the diagram
Acetyl-CoA; Adenosine monophosphate; Adenosine triphosphate; Biotin; Carbon dioxide; Coenzyme A; Fatty Acids; L-Acetylcarnitine; L-Carnitine; Magnesium; Malonyl-CoA; Manganese; Pyrophosphate

References
PMID 1607358, PMID 8584017, PMID 14702039, PMID 12189492, PMID 7892212

Pathway: Acylcarnitine (4Z,7Z,10S,11E)-10-hydroxy-12-[(1S,2R,3R)-3-hydroxy-5-oxo-2-[(2Z)-pent-2-en-1-yl]cyclopentyl]dodeca-4,7,11-trienoylcarnitine (SMP0123479, PW124935)